Organism: Homo sapiens
Evidence: text mining, prediction, high-throughput screens or automatic expansion of pathway diagrams; not curated as such by hand

Text-mined or predicted regulation:
- Transcription factors without a cited paper, each regulates transcription of [this gene product]: ATF4 [ReMap, DoRothEA confidence D]; CEBPA [ARACNe-GTEx, PAZAR, DoRothEA confidence D]; CTCF, E2F4, EGR1, ETS1, FOXA1, GATA2, MITF, SPI1, TFAP2C [PAZAR, DoRothEA confidence D]; HNF4A [ENCODE-proximal, JASPAR, PAZAR, DoRothEA confidence C]; POU2F2, RAD21 [ENCODE-proximal]; STAT1 [HOCOMOCO, PAZAR, DoRothEA confidence C]

Target: BLCAP
Identifier: P62952
Protein name: Apoptosis inducing factor BLCAP